Peptidoglycan biosynthesis in Neorhizobium lilium

Class: Cell wall biogenesis. Proteins placed by automatic annotation (unreviewed entries).

Member: D-alanine--D-alanine ligase (EC 6.3.2.4). Genes: ddl (EPK99_20190, A0A444LEB6), ddl (EPK99_07640, A0A444LHL8)
  2 D-alanine + ATP = D-alanyl-D-alanine + ADP + phosphate + H(+) [RHEA:11224]
Member: UDP-N-acetylmuramate dehydrogenase (EC 1.3.1.98). Genes: murB (EPK99_07655, A0A3S3RKD5)
  UDP-N-acetyl-alpha-D-muramate + NADP(+) = UDP-N-acetyl-3-O-(1-carboxyvinyl)-alpha-D-glucosamine + NADPH + H(+) [RHEA:12248]
Member: glutamate racemase (EC 5.1.1.3). Genes: murI (EPK99_18355, A0A444LCZ4)
  L-glutamate = D-glutamate [RHEA:12813]
Member: UDP-N-acetylmuramoyl-L-alanine--D-glutamate ligase (EC 6.3.2.9). Genes: murD (EPK99_07675, A0A3S3S748)
  UDP-N-acetyl-alpha-D-muramoyl-L-alanine + D-glutamate + ATP = UDP-N-acetyl-alpha-D-muramoyl-L-alanyl-D-glutamate + ADP + phosphate + H(+) [RHEA:16429]
Member: UDP-N-acetylglucosamine 1-carboxyvinyltransferase (EC 2.5.1.7). Genes: murA (EPK99_14865, A0A3S3TX68)
  phosphoenolpyruvate + UDP-N-acetyl-alpha-D-glucosamine = UDP-N-acetyl-3-O-(1-carboxyvinyl)-alpha-D-glucosamine + phosphate [RHEA:18681]
Member: UDP-N-acetylmuramate--L-alanine ligase (EC 6.3.2.8). Genes: murC (EPK99_07660, A0A3S3VK43)
  UDP-N-acetyl-alpha-D-muramate + L-alanine + ATP = UDP-N-acetyl-alpha-D-muramoyl-L-alanine + ADP + phosphate + H(+) [RHEA:23372]
Member: UDP-N-acetylmuramoyl-L-alanyl-D-glutamate--2,6-diaminopimelate ligase (EC 6.3.2.13). Genes: murE (EPK99_07690, A0A444LHM8)
  UDP-N-acetyl-alpha-D-muramoyl-L-alanyl-D-glutamate + meso-2,6-diaminopimelate + ATP = UDP-N-acetyl-alpha-D-muramoyl-L-alanyl-gamma-D-glutamyl-meso-2,6-diaminopimelate + ADP + phosphate + H(+) [RHEA:23676]
Member: peptidoglycan glycosyltransferase (EC 2.4.99.28). Genes: EPK99_09365 (A0A3S3RUX5), EPK99_13030 (A0A3S3SWS6), EPK99_20490 (A0A3S3TVW9), mtgA (EPK99_21560, A0A3S3VF71), pbpC (EPK99_21445, A0A444LBJ4)
  [GlcNAc-(1->4)-Mur2Ac(oyl-L-Ala-gamma-D-Glu-L-Lys-D-Ala-D-Ala)](n)-di-trans,octa-cis-undecaprenyl diphosphate + beta-D-GlcNAc-(1->4)-Mur2Ac(oyl-L-Ala-gamma-D-Glu-L-Lys-D-Ala-D-Ala)-di-trans,octa-cis-undecaprenyl diphosphate = [GlcNAc-(1->4)-Mur2Ac(oyl-L-Ala-gamma-D-Glu-L-Lys-D-Ala-D-Ala)](n+1)-di-trans,octa-cis-undecaprenyl diphosphate + di-trans,octa-cis-undecaprenyl diphosphate + H(+) [RHEA:23708]
Member: UDP-N-acetylmuramoyl-tripeptide--D-alanyl-D-alanine ligase (EC 6.3.2.10). Genes: murF (EPK99_07685, A0A3S3RHZ1)
  D-alanyl-D-alanine + UDP-N-acetyl-alpha-D-muramoyl-L-alanyl-gamma-D-glutamyl-meso-2,6-diaminopimelate + ATP = UDP-N-acetyl-alpha-D-muramoyl-L-alanyl-gamma-D-glutamyl-meso-2,6-diaminopimeloyl-D-alanyl-D-alanine + ADP + phosphate + H(+) [RHEA:28374]
Member: phospho-N-acetylmuramoyl-pentapeptide-transferase (EC 2.7.8.13). Genes: mraY (EPK99_07680, A0A3S3TZJ8)
  UDP-N-acetyl-alpha-D-muramoyl-L-alanyl-gamma-D-glutamyl-meso-2,6-diaminopimeloyl-D-alanyl-D-alanine + di-trans,octa-cis-undecaprenyl phosphate = di-trans,octa-cis-undecaprenyl diphospho-N-acetyl-alpha-D-muramoyl-L-alanyl-D-glutamyl-meso-2,6-diaminopimeloyl-D-alanyl-D-alanine + UMP [RHEA:28386]
Member: undecaprenyldiphospho-muramoylpentapeptide beta-N-acetylglucosaminyltransferase (EC 2.4.1.227). Genes: murG (EPK99_07665, A0A444LHU3)
  di-trans,octa-cis-undecaprenyl diphospho-N-acetyl-alpha-D-muramoyl-L-alanyl-D-glutamyl-meso-2,6-diaminopimeloyl-D-alanyl-D-alanine + UDP-N-acetyl-alpha-D-glucosamine = di-trans,octa-cis-undecaprenyl diphospho-[N-acetyl-alpha-D-glucosaminyl-(1->4)]-N-acetyl-alpha-D-muramoyl-L-alanyl-D-glutamyl-meso-2,6-diaminopimeloyl-D-alanyl-D-alanine + UDP + H(+) [RHEA:31227]
Other members. Genes: EPK99_25105 (A0A3S3RD39), EPK99_17610 (A0A3S3S3Z9), EPK99_15765 (A0A3S3S586), EPK99_24470 (A0A3S3S9G0), EPK99_07835 (A0A3S3VK62), murJ (EPK99_14235, A0A3S4UM57), EPK99_24870 (A0A444LA15), EPK99_21750 (A0A444LBP7), EPK99_19220 (A0A444LDP1), EPK99_20150 (A0A444LDR8), EPK99_20910 (A0A444LE14), EPK99_20905 (A0A444LE69), EPK99_15770 (A0A444LFZ0), EPK99_09565 (A0A444LIE2), EPK99_00220 (A0A444LKG4)
